A KEGG organism pathway
Organism: Cellulomonas flavigena (Prokaryotes > Bacteria > Actinomycetota > Cellulomonas)
Projected from a reference pathway through KEGG orthologs, so not all of it need apply to this organism.

Reactions
- 4-Methylcatechol => 2-Hydroxy-5-methyl-cis,cis-muconic semialdehyde. 4-Methylcatechol + Oxygen <=> 2-Hydroxy-5-methyl-cis,cis-muconic semialdehyde (R05295, EC 1.13.11.2). Catalysed by catechol 2,3-dioxygenase: Cfla_3202.
- 2,3-Dihydroxytoluene => 2-Hydroxy-6-keto-2,4-heptadienoate. 2,3-Dihydroxytoluene + Oxygen <=> 2-Hydroxy-6-keto-2,4-heptadienoate (R04089, EC 1.13.11.2). Catalysed by catechol 2,3-dioxygenase: Cfla_3202.

This pathway is Xylene degradation - Cellulomonas flavigena.
KEGG pathway cfl00622
Class: Metabolism > Xenobiotics biodegradation and metabolism
